Clusters of the STRING functional association network
Organism: Ovis aries

Mixed, incl. Urea transporter, and Threonine synthase N terminus: SLC14A2, CCDC172, THNSL2, FOXI3, TEX37
Mixed, incl. Peptidase A22B, signal peptide peptidase, and Glycosyltransferase family 6: W5NSM0_SHEEP, TESK2, GLT6D1, TEX36, SPPL2C
Mixed, incl. HTH CenpB-type DNA-binding domain, and High mobility group protein HMGN: TIGD5, TIGD2, ZNF862, W5NTG7_SHEEP, TIGD7, THAP9, EVI5L, PGBD5, ZNF507, SLC26A2, W5P8B7_SHEEP, HMGXB3, AKAP17A, SAMD11, PGBD2, RTP3, SETMAR, SOCS7, ZBED8, CENPBD1, W5PP12_SHEEP, LRRC52, W5PQ29_SHEEP, POGK, SLC37A3, W5PX69_SHEEP, FAM181A, LOC101117112, W5PYH2_SHEEP, TIGD4, W5Q0G9_SHEEP, C1orf146, W5Q4J2_SHEEP, W5Q592_SHEEP, PGBD1, LOC101105185, W5QET4_SHEEP, W5QFB1_SHEEP, W5QFB4_SHEEP, ILDR1, FMO5
Mixed, incl. HTH CenpB-type DNA-binding domain, and DDE transposase sub-family: TIGD5, TIGD2, ZNF862, TIGD7, THAP9, EVI5L, PGBD5, SLC26A2, HMGXB3, AKAP17A, SAMD11, PGBD2, RTP3, SETMAR, SOCS7, ZBED8, LRRC52, W5PQ29_SHEEP, POGK, SLC37A3, TIGD4, PGBD1, LOC101105185, ILDR1, FMO5
Mixed, incl. DDE transposase sub-family, and HTH CenpB-type DNA-binding domain: TIGD5, TIGD2, ZNF862, TIGD7, THAP9, PGBD5, SLC26A2, HMGXB3, SAMD11, PGBD2, SETMAR, ZBED8, PGBD1
HTH CenpB-type DNA-binding domain, and Pre-SET motif: TIGD5, TIGD2, TIGD7, THAP9, SETMAR
DDE transposase sub-family, and Domain of unknown function DUF4371: ZNF862, PGBD5, SAMD11, PGBD2, ZBED8, PGBD1
Mixed, incl. Flavin monooxygenase (FMO) 5, and Tricellular tight junction assembly: EVI5L, AKAP17A, LRRC52, POGK, ILDR1, FMO5
Mixed, incl. High mobility group protein HMGN, and CENP-B N-terminal DNA-binding domain: W5NTG7_SHEEP, ZNF507, W5P8B7_SHEEP, CENPBD1, W5PP12_SHEEP, W5PX69_SHEEP, FAM181A, LOC101117112, W5PYH2_SHEEP, W5Q0G9_SHEEP, C1orf146, W5Q4J2_SHEEP, W5Q592_SHEEP, W5QET4_SHEEP, W5QFB1_SHEEP, W5QFB4_SHEEP
High mobility group protein HMGN, and CENP-B N-terminal DNA-binding domain: W5NTG7_SHEEP, W5P8B7_SHEEP, CENPBD1, W5PP12_SHEEP, W5Q0G9_SHEEP, W5Q4J2_SHEEP, W5Q592_SHEEP, W5QET4_SHEEP, W5QFB1_SHEEP, W5QFB4_SHEEP
CENP-B N-terminal DNA-binding domain, and AhpD-like: W5NTG7_SHEEP, CENPBD1, W5PP12_SHEEP, W5Q592_SHEEP, W5QFB1_SHEEP
Mixed, incl. Interferon-induced 6-16 family , and Neurotransmitter catabolic process: ZNF507, W5PX69_SHEEP, FAM181A, LOC101117112, W5PYH2_SHEEP, C1orf146
Mixed, incl. SPRY domain, and Cell wall: ASPHD2, TMEM53, SRRD, ZNF200, HTRA4, W5NXJ6_SHEEP, C22orf31, W5NZN6_SHEEP, W5NZR3_SHEEP, LOC101110632, W5NZZ2_SHEEP, THAP5, LOC101121215, W5P0I0_SHEEP, W5P0P2_SHEEP, W5P123_SHEEP, TM4SF18, SH2D3A, W5P628_SHEEP, WDR87, MLIP, TMEM61, W5PCD1_SHEEP, ZACN, CNPY2, KLHL21, B3GLCT, DENND6A, W5PYL8_SHEEP, MYB, TSC22D4, ENTHD1, TMEM223, W5Q784_SHEEP, ACBD6, C12orf54, NRBP1, PCARE, W5QHG3_SHEEP
Mostly uncharacterized, incl. Cell wall, and Protein of unknown function DUF829, TMEM53: ASPHD2, TMEM53, SRRD, ZNF200, HTRA4, W5NXJ6_SHEEP, C22orf31, THAP5, TM4SF18, SH2D3A, W5P628_SHEEP, WDR87, MLIP, TMEM61, W5PCD1_SHEEP, ZACN, CNPY2, KLHL21, B3GLCT, DENND6A, MYB, TSC22D4, ENTHD1, TMEM223, ACBD6, NRBP1, W5QHG3_SHEEP
Mixed, incl. TSC-22 / Dip / Bun, and Cell wall: ZNF200, C22orf31, THAP5, TM4SF18, SH2D3A, W5P628_SHEEP, MLIP, TMEM61, W5PCD1_SHEEP, ZACN, DENND6A, TSC22D4, NRBP1, W5QHG3_SHEEP
Mixed, incl. Nitrate metabolic process, and L6 membrane: ZNF200, THAP5, TM4SF18, MLIP, ZACN
TSC-22 / Dip / Bun, and Cell wall: W5P628_SHEEP, W5PCD1_SHEEP, DENND6A, TSC22D4, NRBP1
Mixed, incl. Protein of unknown function DUF829, TMEM53, and Cell wall: ASPHD2, TMEM53, HTRA4, W5NXJ6_SHEEP, WDR87, CNPY2, KLHL21, B3GLCT, MYB, ENTHD1, TMEM223, ACBD6
Mixed, incl. Cell wall, and LMSTEN motif: HTRA4, WDR87, CNPY2, KLHL21, MYB, ENTHD1
Mixed, incl. Protein of unknown function DUF829, TMEM53, and TMEM70/TMEM186/TMEM223 protein family: ASPHD2, TMEM53, B3GLCT, TMEM223, ACBD6
Mixed, incl. SPRY domain, and N-acetylglucosamine-6-sulfatase activity: W5NZN6_SHEEP, W5NZR3_SHEEP, LOC101110632, W5NZZ2_SHEEP, LOC101121215, W5P0I0_SHEEP, W5P0P2_SHEEP, W5P123_SHEEP, W5PYL8_SHEEP, W5Q784_SHEEP, C12orf54, PCARE
SPRY domain: LOC101110632, W5NZZ2_SHEEP, W5P0I0_SHEEP, W5P123_SHEEP, C12orf54
Transport of the SLBP independent Mature mRNA, and Nuclear transport factor 2 domain: W5NPJ4_SHEEP, W5NQ33_SHEEP, NUP107, W5NUQ2_SHEEP, NUP210, NUP98, W5NVY7_SHEEP, W5NX37_SHEEP, NUP43, LEKR1, NUP133, AHCTF1, NUP88, NDC1, TPR, NUP160, NCOA5, NUP188, NUP205, NUP155, NUP85, NUP153, NUP42, NUP58, NUP62, NUP37, W5Q222_SHEEP, AAAS, NUP35, NUP54, W5Q6I1_SHEEP, NXF1, RAE1, W5Q9E4_SHEEP, LOC101109079, NUP93, W5QBT4_SHEEP, NUP50, W5QIK4_SHEEP
Mostly uncharacterized, incl. Differentiation and proliferation regulator, and Synaptotagmin-14/14L/16: W5NXX8_SHEEP, NIBAN1, SYPL1, W5P6Y7_SHEEP, SYT12, CCN3, PPDPF, DDR1, C3orf67, SYT14, NKX2-3, RBBP8NL, CABLES2, SAMD3, MKRN2OS, USP53, TMED5, PLCH2, DENND2C, STYK1
Mostly uncharacterized, incl. Synaptotagmin-14/14L/16, and CDK5 and ABL1 enzyme substrate 1/2: SYPL1, W5P6Y7_SHEEP, SYT12, CCN3, DDR1, C3orf67, SYT14, NKX2-3, RBBP8NL, CABLES2, USP53, TMED5, PLCH2, DENND2C, STYK1
Mixed, incl. Negative regulation of monocyte chemotaxis, and Protein tyrosine kinase collagen receptor activity: SYT12, CCN3, DDR1, NKX2-3, STYK1
Mixed, incl. Synaptotagmin-14/14L/16, and CDK5 and ABL1 enzyme substrate 1/2: SYPL1, W5P6Y7_SHEEP, SYT14, RBBP8NL, CABLES2, TMED5
Transport of the SLBP independent Mature mRNA: NUP107, W5NUQ2_SHEEP, NUP210, NUP98, W5NVY7_SHEEP, W5NX37_SHEEP, NUP43, LEKR1, NUP133, AHCTF1, NUP88, NDC1, TPR, NUP160, NCOA5, NUP188, NUP205, NUP155, NUP85, NUP153, NUP42, NUP58, NUP62, NUP37, AAAS, NUP35, NUP54, W5Q6I1_SHEEP, NXF1, RAE1, LOC101109079, NUP93, W5QBT4_SHEEP, NUP50
Mixed, incl. tRNA threonylcarbamoyladenosine modification, and Spin/Ssty Family: FBXO30, SPINDOC, LAGE3, W5P614_SHEEP, LOC101114167, LOC101114419, TMEM187, CAPS, JMJD4, FIBCD1, SPIN1, B4GALNT4, W5PG19_SHEEP, TP53RK, W5PIS3_SHEEP, LOC114113249, TPRKB, FCGRT, GON7, MOB3B, CCDC89, FAM227A, OSGEPL1, LOC101116294, CATIP, C2orf88, OSGEP, YRDC, CAPG
Mixed, incl. tRNA threonylcarbamoyladenosine modification, and TRAF-like zinc-finger: FBXO30, LAGE3, TMEM187, JMJD4, FIBCD1, W5PG19_SHEEP, TP53RK, LOC114113249, TPRKB, FCGRT, GON7, MOB3B, CCDC89, OSGEPL1, C2orf88, OSGEP, YRDC
Mixed, incl. tRNA threonylcarbamoyladenosine modification, and CTAG/Pcc1 family: LAGE3, TMEM187, JMJD4, FIBCD1, TP53RK, LOC114113249, TPRKB, FCGRT, GON7, OSGEPL1, OSGEP, YRDC
tRNA threonylcarbamoyladenosine modification: TP53RK, TPRKB, OSGEPL1, OSGEP, YRDC
Transport of the SLBP independent Mature mRNA: NUP107, NUP210, NUP98, W5NX37_SHEEP, NUP43, NUP133, AHCTF1, NUP88, NDC1, TPR, NUP160, NCOA5, NUP188, NUP205, NUP155, NUP85, NUP153, NUP58, NUP62, NUP37, AAAS, NUP35, NUP54, W5Q6I1_SHEEP, RAE1, NUP93, W5QBT4_SHEEP, NUP50
Mixed, incl. Spin/Ssty Family, and FAM227 Protein: SPINDOC, W5P614_SHEEP, LOC101114167, LOC101114419, CAPS, SPIN1, B4GALNT4, W5PIS3_SHEEP, FAM227A, LOC101116294, CATIP, CAPG
Spin/Ssty Family, and SPIN-DOC-like, zinc-finger: SPINDOC, W5P614_SHEEP, LOC101114167, LOC101114419, SPIN1, B4GALNT4
SUMOylation of ubiquitinylation proteins: NUP107, NUP210, NUP98, NUP43, NUP133, NUP88, NDC1, TPR, NUP160, NUP188, NUP205, NUP155, NUP85, NUP153, NUP58, NUP62, NUP37, AAAS, NUP35, NUP54, RAE1, NUP93, NUP50
Mixed, incl. FAM227 Protein, and Spindlin/spermiogenesis-specific protein: CAPS, W5PIS3_SHEEP, FAM227A, LOC101116294, CATIP, CAPG
Mixed, incl. Cancer/testis antigen 47, and Krueppel-associated box: W5NPT0_SHEEP, W5NQX7_SHEEP, W5NQY8_SHEEP, W5NSM9_SHEEP, W5NXH5_SHEEP, ZNF619, W5NY02_SHEEP, W5NY26_SHEEP, ENHO, W5P0A7_SHEEP, W5P0B5_SHEEP, W5P0N5_SHEEP, W5P8M1_SHEEP, OGFOD2, W5PCZ3_SHEEP, ZNF169, ZNF235, FAM219A, C9orf24, TMEM218, WDR83, WBP1, W5PT90_SHEEP, W5PV99_SHEEP, LOC101119987, LRRC10B, MFRP, W5Q3Q9_SHEEP, KIAA1191, W5Q4X0_SHEEP, W5Q958_SHEEP, W5QAY1_SHEEP, W5QAY4_SHEEP, GPR19
SUMOylation of ubiquitinylation proteins: NUP107, NUP210, NUP43, NUP133, NUP88, NDC1, NUP160, NUP188, NUP205, NUP155, NUP85, NUP153, NUP37, AAAS, NUP35, NUP93, NUP50
Mixed, incl. Cancer/testis antigen 47, and Krueppel-associated box: W5NPT0_SHEEP, W5NQY8_SHEEP, W5NSM9_SHEEP, W5NXH5_SHEEP, ZNF619, W5NY02_SHEEP, W5NY26_SHEEP, ENHO, W5P0A7_SHEEP, W5P0B5_SHEEP, W5P0N5_SHEEP, W5P8M1_SHEEP, OGFOD2, ZNF169, FAM219A, C9orf24, TMEM218, WDR83, WBP1, W5PT90_SHEEP, W5PV99_SHEEP, LOC101119987, LRRC10B, MFRP, W5Q3Q9_SHEEP, KIAA1191, W5Q4X0_SHEEP, W5QAY1_SHEEP, GPR19
